Pathway: Non-homologous end-joining - Glycine max (soybean)
KEGG pathway gmx03450
Organism: Glycine max (soybean) (Eukaryotes > Plants > Eudicots > Pea family)
Derived from the reference map by orthology, which does not show that the pathway is active here.
Class: Genetic Information Processing > Replication and repair

Nonhomologous end joining (NHEJ) eliminates DNA double-strand breaks (DSBs) by direct ligation. NHEJ involves binding of the KU heterodimer to double-stranded DNA ends, recruitment of DNA-PKcs (MRX complex in yeast), processing of ends, and recruitment of the DNA ligase IV (LIG4)-XRCC4 complex, which brings about ligation. A recent study shows that bacteria accomplish NHEJ using just two proteins (Ku and DNA ligase), whereas eukaryotes require many factors. NHEJ repairs DSBs at all stages of the cell cycle, bringing about the ligation of two DNA DSBs without the need for sequence homology, and so is error-prone.

Genes:
  100820492: DNA polymerase lambda [K03512; EC 2.7.7.7, 4.2.99.-]
  100816002: DNA ligase 4 isoform X1 [K10777; EC 6.5.1.1]
  100801335: double-strand break repair protein MRE11 [K10865]
  100818545: DNA repair protein RAD50 [K10866; EC 3.6.-.-]
  100775475: ATP-dependent DNA helicase 2 subunit KU70 [K10884]
  100781545: ATP-dependent DNA helicase 2 subunit 2 [K10885]
